Organism: Petrimonas mucosa. Proteins placed by automatic annotation (unreviewed entries).

Member: glucose-6-phosphate isomerase (EC 5.3.1.9). Genes: pgi (ING2E5A_0843, A0A1G4G571)
  alpha-D-glucose 6-phosphate = beta-D-fructose 6-phosphate [RHEA:11816]
Member: triose-phosphate isomerase (EC 5.3.1.1). Genes: tpiA 3 (ING2E5A_2781, A0A1G4GAJ8)
  D-glyceraldehyde 3-phosphate = dihydroxyacetone phosphate [RHEA:18585]
Member: phosphoenolpyruvate carboxykinase (ATP) (EC 4.1.1.49). Genes: pckA (ING2E5A_0390, A0A1G4G3W5)
  oxaloacetate + ATP = phosphoenolpyruvate + ADP + CO2 [RHEA:18617]

Pathway: gluconeogenesis (carbohydrate biosynthesis) in Petrimonas mucosa.
